# Chromatin organisation > chromatin structure > structure modulation > regulatory factor (DEK)

Organism: Elaeis guineensis
Source: MapMan bin assignment (PLAZA 5.0)

Genes assigned to this bin (7):
p5.00_sc00052_p0015, p5.00_sc00073_p0075, p5.00_sc00113_p0018, p5.00_sc00152_p0023, p5.00_sc00261_p0001, p5.00_sc00309_p0009, p5.00_sc00309_p0010

Identifier: 12.1.4.1
Parent bin: Chromatin organisation > chromatin structure > structure modulation
